# Tdrd7
Organism: Mus musculus (translated from human by orthology)
Evidence: text mining, prediction, high-throughput screens or automatic expansion of pathway diagrams; not curated as such by hand
Identifier: Q8K1H1
Protein name: Tudor domain-containing protein 7

Text-mined or predicted regulation:
- Transcription factors without a cited paper, each regulates transcription of Tdrd7: Bach1 [HOCOMOCO, ReMap, DoRothEA confidence C]; Cebpa, E2f4, Egr1, Ets1, Foxp1, Hnf4a, Sox2, Spi1, Tfap2c [PAZAR, DoRothEA confidence D]; Ctcf [ARACNe-GTEx, ENCODE-proximal, JASPAR, PAZAR, DoRothEA confidence B]; Foxa1 [ENCODE-proximal, PAZAR, DoRothEA confidence D]; Smad4 [ReMap, DoRothEA confidence D]; Stat1 [ARACNe-GTEx, PAZAR, DoRothEA confidence D]